Organism: Rickettsiella grylli. Proteins placed by automatic annotation (unreviewed entries).

Sub-pathway: 3-deoxy-D-manno-octulosonate from D-ribulose 5-phosphate
Step 2 of 3: 3-deoxy-8-phosphooctulonate synthase (EC 2.5.1.55). Genes: kdsA (RICGR_0403, A8PLE5)
  D-arabinose 5-phosphate + phosphoenolpyruvate + H2O = 3-deoxy-alpha-D-manno-2-octulosonate-8-phosphate + phosphate [RHEA:14053]

Pathway: 3-deoxy-D-manno-octulosonate biosynthesis (carbohydrate biosynthesis) in Rickettsiella grylli.
